Riboflavin biosynthesis in Chryseobacterium koreense CCUG 49689

Class: Cofactor biosynthesis. Proteins placed by automatic annotation (unreviewed entries).

Sub-pathway: 2-hydroxy-3-oxobutyl phosphate from D-ribulose 5-phosphate
Step 1 of 1: 3,4-dihydroxy-2-butanone-4-phosphate synthase (EC 4.1.99.12). Genes: ribB (ACM44_05255, A0A0J7J046)
  D-ribulose 5-phosphate = (2S)-2-hydroxy-3-oxobutyl phosphate + formate + H(+) [RHEA:18457]

Sub-pathway: 5-amino-6-(D-ribitylamino)uracil from GTP
Step 2 of 4: diaminohydroxyphosphoribosylaminopyrimidine deaminase (EC 3.5.4.26); 5-amino-6-(5-phosphoribosylamino)uracil reductase (EC 1.1.1.193). Genes: ACM44_02655 (A0A0J7LTU4)
  2,5-diamino-6-hydroxy-4-(5-phosphoribosylamino)-pyrimidine + H2O + H(+) = 5-amino-6-(5-phospho-D-ribosylamino)uracil + NH4(+) [RHEA:21868]
  5-amino-6-(5-phospho-D-ribitylamino)uracil + NADP(+) = 5-amino-6-(5-phospho-D-ribosylamino)uracil + NADPH + H(+) [RHEA:17845]

Sub-pathway: riboflavin from 2-hydroxy-3-oxobutyl phosphate and 5-amino-6-(D-ribitylamino)uracil
Step 1 of 2: 6,7-dimethyl-8-ribityllumazine synthase (EC 2.5.1.78). Genes: ribH (ACM44_02560, A0A0J7J234)
  (2S)-2-hydroxy-3-oxobutyl phosphate + 5-amino-6-(D-ribitylamino)uracil = 6,7-dimethyl-8-(1-D-ribityl)lumazine + phosphate + 2 H2O + H(+) [RHEA:26152]
